# ITGA6
Organism: Homo sapiens
Evidence: text mining, prediction, high-throughput screens or automatic expansion of pathway diagrams; not curated as such by hand
Identifier: P23229
Protein name: Integrin alpha-6

Text-mined or predicted regulation:
- GLI2 (Transcription activator GLI2) represses transcription of ITGA6 [TFactS, DoRothEA confidence D; PMID 14691458]
- PGR (Progesterone receptor) induces transcription of ITGA6 [GEREDB, RegNetwork, TRED, DoRothEA confidence D; PMID 16645042]
- SP1 (Transcription factor Sp1) induces transcription of ITGA6 [GEREDB; PMID 11336792]
- Transcription factors without a cited paper, each regulates transcription of ITGA6: CEBPA, CTCF, EGR1, FOS, FOXA1, FOXP1, GATA2, GATA3, HNF4A, MITF, PRDM14, STAT1, TAL1, TFAP2C, TP53 [PAZAR, DoRothEA confidence D]; ESR1 [JASPAR, PAZAR, DoRothEA confidence C]; ETS1 [ARACNe-GTEx, PAZAR, DoRothEA confidence D]; JUN, NFKB1 [RegNetwork, TRED, DoRothEA confidence D]; RUNX1 [HOCOMOCO, JASPAR, PAZAR, DoRothEA confidence C]; SPI1 [ENCODE-distal, PAZAR, DoRothEA confidence D]